MapMan bin: Vesicle trafficking > post-Golgi trafficking > clathrin coated vesicle (CCV) machinery > AP-2 cargo adaptor complex > small subunit sigma (AP2S)
Species: Olea europaea
Database: MapMan bin assignment (PLAZA 5.0)
Identifier: 22.3.1.3.4
Parent bin: Vesicle trafficking > post-Golgi trafficking > clathrin coated vesicle (CCV) machinery > AP-2 cargo adaptor complex

Genes assigned to this bin (2):
- Oeu020869.1
- Oeu027540.1
